1-deoxy-D-xylulose 5-phosphate biosynthesis in Leptotrichia trevisanii

Class: Metabolic intermediate biosynthesis. Proteins placed by automatic annotation (unreviewed entries).

Other members. Genes: JMUB3870_1608 (A0A510K1G1)
